Biosynthesis of siderophore group nonribosomal peptides - Gaopeijia maritima
KEGG pathway gmt01053
Organism: Gaopeijia maritima (Prokaryotes > Bacteria > Gemmatimonadota > Gaopeijia)
Projected from a reference pathway through KEGG orthologs, so not all of it need apply to this organism.
Only part of this genome's gene assignments is listed here.
Class: Metabolism > Metabolism of terpenoids and polyketides

## Reactions
Chorismate <=> Isochorismate (R01717, EC 5.4.4.2). Catalysed by menaquinone-specific isochorismate synthase: V3331_10000.
